Transport, Inner Membrane in Ehrlichia chaffeensis str Arkansas
Subsystem of EMBL GEMs Ehrlichia chaffeensis str Arkansas, a genome-scale metabolic model of Ehrlichia chaffeensis str Arkansas. It holds 46 reactions and 7 genes.
The model file names no subsystems; reactions are grouped by the subsystem or pathway that their identifiers have in BiGG, VMH, KEGG or MetaCyc, so a group may be only a fragment of its pathway.

1. 1,2 diacylglycerol transport via flipping (periplasm to cytoplasm, n-C14:1)
   1,2-Diacyl-sn-glycerol (ditetradec-7-enoyl, n-C14:1) [periplasm] → 1,2-Diacyl-sn-glycerol (ditetradec-7-enoyl, n-C14:1) [cytosol]

2. 1,2 diacylglycerol transport via flipping (periplasm to cytoplasm, n-C16:0)
   1,2-Diacyl-sn-glycerol (dihexadecanoyl, n-C16:0) [periplasm] → 1,2-Diacyl-sn-glycerol (dihexadecanoyl, n-C16:0) [cytosol]

3. 2-Acyl-sn-glycero-3-phosphatidate (n-C16:1) transporter via facilitated diffusion (periplasm)
   2-hexadec-9-enoyl-sn-glycerol 3-phosphate [periplasm] → 2-hexadec-9-enoyl-sn-glycerol 3-phosphate [cytosol]

4. 2-Acyl-sn-glycero-3-phosphoethanolamine (n-C12:0) transporter via facilitated diffusion (periplasm)
   2-Acyl-sn-glycero-3-phosphoethanolamine (n-C12:0) [periplasm] → 2-Acyl-sn-glycero-3-phosphoethanolamine (n-C12:0) [cytosol]

5. 2-Acyl-sn-glycero-3-phosphoethanolamine (n-C14:0) transporter via facilitated diffusion (periplasm)
   2-Acyl-sn-glycero-3-phosphoethanolamine (n-C14:0) [periplasm] → 2-Acyl-sn-glycero-3-phosphoethanolamine (n-C14:0) [cytosol]

6. 2-Acyl-sn-glycero-3-phosphoethanolamine (n-C18:1) transporter via facilitated diffusion (periplasm)
   2-Acyl-sn-glycero-3-phosphoethanolamine (n-C18:1) [periplasm] → 2-Acyl-sn-glycero-3-phosphoethanolamine (n-C18:1) [cytosol]

7. 2-Acyl-sn-glycero-3-phosphoglycerol (n-C16:0) transporter via facilitated diffusion (periplasm)
   2-Acyl-sn-glycero-3-phosphoglycerol (n-C16:0) [periplasm] → 2-Acyl-sn-glycero-3-phosphoglycerol (n-C16:0) [cytosol]

8. L-aspartate transport in via proton symport (periplasm)
   L-Aspartate [periplasm] + H+ [periplasm] → L-Aspartate [cytosol] + H+ [cytosol]
   Genes: WP_044170547.1

9. L-carnitine outward transport (H+ antiport)
   L-Carnitine [periplasm] + H+ [periplasm] ⇌ L-Carnitine [cytosol] + H+ [cytosol]
   Genes: WP_006009772.1 or WP_006010458.1

10. Crotonobetaine transport via ABC system (periplasm)
   ATP [cytosol] + H2O [cytosol] + Crotonobetaine [periplasm] → ADP [cytosol] + Crotonobetaine [cytosol] + H+ [cytosol] + Phosphate [cytosol]

11. Cronobetaine outward transport (H+ antiport)
   Crotonobetaine [periplasm] + H+ [periplasm] ⇌ Crotonobetaine [cytosol] + H+ [cytosol]
   Genes: WP_006009772.1 or WP_006010458.1

12. Formaldehyde transport via diffusion (periplasm)
   Formaldehyde [periplasm] ⇌ Formaldehyde [cytosol]
   Genes: none (spontaneous)

13. Iron (III) transport via ABC system (GTP) (periplasm)
   GTP [cytosol] + H2O [cytosol] + Fe3+ [periplasm] → Fe3+ [cytosol] + GDP [cytosol] + H+ [cytosol] + Phosphate [cytosol]
   Genes: WP_011452433.1

14. Enterochelin transport2 via ABC system periplasm
   ATP [cytosol] + Enterochelin [cytosol] + H2O [cytosol] → ADP [cytosol] + H+ [cytosol] + Phosphate [cytosol] + Enterochelin [periplasm]
   Genes: WP_011452561.1

15. L-glutamate transport via proton symport, reversible (periplasm)
   L-Glutamate [periplasm] + H+ [periplasm] ⇌ L-Glutamate [cytosol] + H+ [cytosol]
   Genes: WP_044170547.1

16. Glycine betaine transport via proton symport (periplasm)
   Glycine betaine [periplasm] + H+ [periplasm] → Glycine betaine [cytosol] + H+ [cytosol]
   Genes: WP_006010458.1

17. H2O transport via diffusion (periplasm)
   H2O [periplasm] ⇌ H2O [cytosol]
   Genes: none (spontaneous)

18. Phosphatidate transport via ABC system (n-C14:1, periplasm)
   ATP [cytosol] + H2O [cytosol] + 1,2-ditetradec-7-enoyl-sn-glycerol 3-phosphate [cytosol] → ADP [cytosol] + H+ [cytosol] + Phosphate [cytosol] + 1,2-ditetradec-7-enoyl-sn-glycerol 3-phosphate [periplasm]
   Genes: WP_011452528.1 or WP_011452561.1

19. Phosphatidate transport via ABC system (n-C16:1, periplasm)
   ATP [cytosol] + H2O [cytosol] + 1,2-dihexadec-9-enoyl-sn-glycerol 3-phosphate [cytosol] → ADP [cytosol] + H+ [cytosol] + Phosphate [cytosol] + 1,2-dihexadec-9-enoyl-sn-glycerol 3-phosphate [periplasm]
   Genes: WP_011452528.1 or WP_011452561.1

20. Phosphatidylethanolamine transport via ABC system (n-C12:0, periplasm)
   ATP [cytosol] + H2O [cytosol] + Phosphatidylethanolamine (didodecanoyl, n-C12:0) [cytosol] → ADP [cytosol] + H+ [cytosol] + Phosphate [cytosol] + Phosphatidylethanolamine (didodecanoyl, n-C12:0) [periplasm]
   Genes: WP_011452528.1 or WP_011452561.1

21. Phosphatidylethanolamine transport via ABC system (n-C14:0, periplasm)
   ATP [cytosol] + H2O [cytosol] + Phosphatidylethanolamine (ditetradecanoyl, n-C14:0) [cytosol] → ADP [cytosol] + H+ [cytosol] + Phosphate [cytosol] + Phosphatidylethanolamine (ditetradecanoyl, n-C14:0) [periplasm]
   Genes: WP_011452528.1 or WP_011452561.1

22. Phosphatidylethanolamine transport via ABC system (n-C16:0, periplasm)
   ATP [cytosol] + H2O [cytosol] + Phosphatidylethanolamine (dihexadecanoyl, n-C16:0) [cytosol] → ADP [cytosol] + H+ [cytosol] + Phosphate [cytosol] + Phosphatidylethanolamine (dihexadecanoyl, n-C16:0) [periplasm]
   Genes: WP_011452528.1 or WP_011452561.1

23. Phosphatidylethanolamine transport via ABC system (n-C18:0, periplasm)
   ATP [cytosol] + H2O [cytosol] + Phosphatidylethanolamine (dioctadecanoyl, n-C18:0) [cytosol] → ADP [cytosol] + H+ [cytosol] + Phosphate [cytosol] + Phosphatidylethanolamine (dioctadecanoyl, n-C18:0) [periplasm]
   Genes: WP_011452528.1 or WP_011452561.1

24. Phosphatidylethanolamine transport via ABC system (n-C18:1, periplasm)
   ATP [cytosol] + H2O [cytosol] + Phosphatidylethanolamine (dioctadec-11-enoyl, n-C18:1) [cytosol] → ADP [cytosol] + H+ [cytosol] + Phosphate [cytosol] + Phosphatidylethanolamine (dioctadec-11-enoyl, n-C18:1) [periplasm]
   Genes: WP_011452528.1 or WP_011452561.1

25. Phosphatidylglycerol transport via ABC system (n-C12:0, periplasm)
   ATP [cytosol] + H2O [cytosol] + Phosphatidylglycerol (didodecanoyl, n-C12:0) [cytosol] → ADP [cytosol] + H+ [cytosol] + Phosphate [cytosol] + Phosphatidylglycerol (didodecanoyl, n-C12:0) [periplasm]
   Genes: WP_011452528.1 or WP_011452561.1

26. Phosphatidylglycerol transport via ABC system (n-C14:0, periplasm)
   ATP [cytosol] + H2O [cytosol] + Phosphatidylglycerol (ditetradecanoyl, n-C14:0) [cytosol] → ADP [cytosol] + H+ [cytosol] + Phosphate [cytosol] + Phosphatidylglycerol (ditetradecanoyl, n-C14:0) [periplasm]
   Genes: WP_011452528.1 or WP_011452561.1

27. Phosphatidylglycerol transport via ABC system (n-C14:1, periplasm)
   ATP [cytosol] + H2O [cytosol] + Phosphatidylglycerol (ditetradec-7-enoyl, n-C14:1) [cytosol] → ADP [cytosol] + H+ [cytosol] + Phosphate [cytosol] + Phosphatidylglycerol (ditetradec-7-enoyl, n-C14:1) [periplasm]
   Genes: WP_011452528.1 or WP_011452561.1

28. Phosphatidylglycerol transport via ABC system (n-C16:0, periplasm)
   ATP [cytosol] + H2O [cytosol] + Phosphatidylglycerol (dihexadecanoyl, n-C16:0) [cytosol] → ADP [cytosol] + H+ [cytosol] + Phosphate [cytosol] + Phosphatidylglycerol (dihexadecanoyl, n-C16:0) [periplasm]
   Genes: WP_011452528.1 or WP_011452561.1

29. Phosphatidylglycerol transport via ABC system (n-C16:1, periplasm)
   ATP [cytosol] + H2O [cytosol] + Phosphatidylglycerol (dihexadec-9-enoyl, n-C16:1) [cytosol] → ADP [cytosol] + H+ [cytosol] + Phosphate [cytosol] + Phosphatidylglycerol (dihexadec-9-enoyl, n-C16:1) [periplasm]
   Genes: WP_011452528.1 or WP_011452561.1

30. Phosphatidylglycerol transport via ABC system (n-C18:0, periplasm)
   ATP [cytosol] + H2O [cytosol] + Phosphatidylglycerol (dioctadecanoyl, n-C18:0) [cytosol] → ADP [cytosol] + H+ [cytosol] + Phosphate [cytosol] + Phosphatidylglycerol (dioctadecanoyl, n-C18:0) [periplasm]
   Genes: WP_011452528.1 or WP_011452561.1

31. Phosphatidylglycerol transport via ABC system (n-C18:1, periplasm)
   ATP [cytosol] + H2O [cytosol] + Phosphatidylglycerol (dioctadec-11-enoyl, n-C18:1) [cytosol] → ADP [cytosol] + H+ [cytosol] + Phosphate [cytosol] + Phosphatidylglycerol (dioctadec-11-enoyl, n-C18:1) [periplasm]
   Genes: WP_011452528.1 or WP_011452561.1

32. Phosphatidylglycerophosphate transport via ABC system (n-C12:0, periplasm)
   ATP [cytosol] + H2O [cytosol] + Phosphatidylglycerophosphate (didodecanoyl, n-C12:0) [cytosol] → ADP [cytosol] + H+ [cytosol] + Phosphate [cytosol] + Phosphatidylglycerophosphate (didodecanoyl, n-C12:0) [periplasm]
   Genes: WP_011452528.1 or WP_011452561.1

33. Phosphatidylglycerophosphate transport via ABC system (n-C14:0, periplasm)
   ATP [cytosol] + H2O [cytosol] + Phosphatidylglycerophosphate (ditetradecanoyl, n-C14:0) [cytosol] → ADP [cytosol] + H+ [cytosol] + Phosphate [cytosol] + Phosphatidylglycerophosphate (ditetradecanoyl, n-C14:0) [periplasm]
   Genes: WP_011452528.1 or WP_011452561.1

34. Phosphatidylglycerophosphate transport via ABC system (n-C14:1, periplasm)
   ATP [cytosol] + H2O [cytosol] + Phosphatidylglycerophosphate (ditetradec-7-enoyl, n-C14:1) [cytosol] → ADP [cytosol] + H+ [cytosol] + Phosphate [cytosol] + Phosphatidylglycerophosphate (ditetradec-7-enoyl, n-C14:1) [periplasm]
   Genes: WP_011452528.1 or WP_011452561.1

35. Phosphatidylglycerophosphate transport via ABC system (n-C16:0, periplasm)
   ATP [cytosol] + H2O [cytosol] + Phosphatidylglycerophosphate (dihexadecanoyl, n-C16:0) [cytosol] → ADP [cytosol] + H+ [cytosol] + Phosphate [cytosol] + Phosphatidylglycerophosphate (dihexadecanoyl, n-C16:0) [periplasm]
   Genes: WP_011452528.1 or WP_011452561.1

36. Phosphatidylglycerophosphate transport via ABC system (n-C18:1, periplasm)
   ATP [cytosol] + H2O [cytosol] + Phosphatidylglycerophosphate (dioctadec-11-enoyl, n-C18:1) [cytosol] → ADP [cytosol] + H+ [cytosol] + Phosphate [cytosol] + Phosphatidylglycerophosphate (dioctadec-11-enoyl, n-C18:1) [periplasm]
   Genes: WP_011452528.1 or WP_011452561.1

37. L-proline reversible transport via proton symport (periplasm)
   H+ [periplasm] + L-Proline [periplasm] ⇌ H+ [cytosol] + L-Proline [cytosol]
   Genes: WP_006009772.1 or WP_006010458.1

38. Putrescine transport via ABC system (periplasm), EC 3.6.3.31
   ATP [cytosol] + H2O [cytosol] + Putrescine [periplasm] → ADP [cytosol] + H+ [cytosol] + Phosphate [cytosol] + Putrescine [cytosol]
   Genes: WP_006010204.1

39. Putrescine/ornithine antiporter (periplasm)
   Ornithine [cytosol] + Putrescine [periplasm] ⇌ Putrescine [cytosol] + Ornithine [periplasm]

40. Salmochelin S4 transport via ABC system periplasm
   ATP [cytosol] + H2O [cytosol] + Salmochelin-S4 [cytosol] → ADP [cytosol] + H+ [cytosol] + Phosphate [cytosol] + Salmochelin-S4 [periplasm]
   Genes: WP_011452561.1

41. Citrate transport out via proton antiport (periplasm)
   Citrate [cytosol] + H+ [periplasm] → H+ [cytosol] + Citrate [periplasm]

42. CITt kt
   Citrate [periplasm] + H+ [periplasm] → Citrate [cytosol] + H+ [cytosol]
   Genes: WP_006009772.1

43. D-carnitine outward transport (H+ antiport)
   D-Carnitine [periplasm] + H+ [periplasm] ⇌ D-Carnitine [cytosol] + H+ [cytosol]
   Genes: WP_006009772.1 or WP_006010458.1

44. L-carnitine/D-carnitine antiporter (periplasm)
   D-Carnitine [cytosol] + L-Carnitine [periplasm] → L-Carnitine [cytosol] + D-Carnitine [periplasm]

45. Iron (II) transport via ABC system (GTP) (periplasm)
   GTP [cytosol] + H2O [cytosol] + Fe2+ [periplasm] → Fe2+ [cytosol] + GDP [cytosol] + H+ [cytosol] + Phosphate [cytosol]
   Genes: WP_011452433.1

46. Iron(II) transport out via antiport (periplasm)
   Fe2+ [cytosol] + H+ [periplasm] + Potassium [periplasm] → H+ [cytosol] + Potassium [cytosol] + Fe2+ [periplasm]